Transport, Outer Membrane in Thermoactinomyces vulgaris NRRL F 5595
Subsystem of EMBL GEMs Thermoactinomyces vulgaris NRRL F 5595, a genome-scale metabolic model of Thermoactinomyces vulgaris NRRL F 5595. It holds 11 reactions and 2 genes.
The model file names no subsystems; reactions are grouped by the subsystem or pathway that their identifiers have in BiGG, VMH, KEGG or MetaCyc, so a group may be only a fragment of its pathway.

1. 3-methylbutanoic acid transport via diffusion (extracellular to periplasm)
   3-Methylbutanoic acid [extracellular space] <=> 3-Methylbutanoic acid [periplasm]
   Genes: WP_022737713.1

2. 4-Hydroxybenzoate transport (extracellular)
   4-Hydroxybenzoate [extracellular space] <=> 4-Hydroxybenzoate [periplasm]
   Genes: WP_022737713.1

3. Arsenate transporter (extracellular to periplasm)
   Arsenate [extracellular space] <=> Arsenate [periplasm]
   Genes: WP_022737713.1

4. Butanol transport via diffusion (extracellular to periplasm)
   Butanol [extracellular space] <=> Butanol [periplasm]
   Genes: WP_022737713.1

5. Benzoate transport via diffusion (extracellular to periplasm)
   Benzoate [extracellular space] <=> Benzoate [periplasm]
   Genes: WP_022737713.1

6. Fatty acid (dodecanoate) transport via facilitated irreversible diffusion (extracellular to periplasm)
   Dodecanoate (n-C12:0) [extracellular space] => Dodecanoate (n-C12:0) [periplasm]

7. Guanine transport via diffusion (extracellular to periplasm)
   Guanine [extracellular space] <=> Guanine [periplasm]
   Genes: WP_022737713.1

8. 4-hydroxyphenylacetate transport via diffusion (extracellular to periplasm)
   4-Hydroxyphenylacetate [extracellular space] <=> 4-Hydroxyphenylacetate [periplasm]
   Genes: WP_035951812.1

9. Oxalate:Formate antiporter (extracellular to periplasm)
   Oxalate [extracellular space] <=> Oxalate [periplasm]
   Genes: WP_022737713.1

10. Protoheme transport irreversible out via diffusion (periplasm to extracellular)
   Protoheme [periplasm] => Protoheme [extracellular space]

11. Toluene  outer membrane porin transport
   Toluene [extracellular space] <=> Toluene [periplasm]
   Genes: WP_022737713.1